Organism: Oryza alta
Source: MapMan bin assignment (PLAZA 5.0)

Genes assigned to this bin (2):
- GWHGAZTO004664
- GWHGAZTO057034

MapMan bin: Polyamine metabolism > polyamine degradation > FAD-dependent polyamine oxidase activities > polyamine oxidase (PAO5)
Identifier: 8.5.2.3
Parent bin: Polyamine metabolism > polyamine degradation > FAD-dependent polyamine oxidase activities
